# Vesicle trafficking > Golgi-ER retrograde trafficking > protein cargo receptor activities > cargo receptor (ERV-B)

Organism: Eragrostis curvula
Source: MapMan bin assignment (PLAZA 5.0)

Genes assigned to this bin (1):
- EJB05_06390

Identifier: 22.2.2.2
Parent bin: Vesicle trafficking > Golgi-ER retrograde trafficking > protein cargo receptor activities
